Dimethylallyl diphosphate biosynthesis in Parasulfuritortus cantonensis

Class: Isoprenoid biosynthesis. Proteins placed by automatic annotation (unreviewed entries).

Sub-pathway: dimethylallyl diphosphate from (2E)-4-hydroxy-3-methylbutenyl diphosphate
Step 1 of 1: 4-hydroxy-3-methylbut-2-enyl diphosphate reductase (EC 1.17.7.4). Genes: ispH (EZJ19_07090, A0A4R1BE79)
  isopentenyl diphosphate + 2 oxidized [2Fe-2S]-[ferredoxin] + H2O = (2E)-4-hydroxy-3-methylbut-2-enyl diphosphate + 2 reduced [2Fe-2S]-[ferredoxin] + 2 H(+) [RHEA:24488]
  dimethylallyl diphosphate + 2 oxidized [2Fe-2S]-[ferredoxin] + H2O = (2E)-4-hydroxy-3-methylbut-2-enyl diphosphate + 2 reduced [2Fe-2S]-[ferredoxin] + 2 H(+) [RHEA:24825]
